EMBL GEMs Porphyrobacter tepidarius DSM 10594: Arginine and proline metabolism
Organism: Porphyrobacter tepidarius DSM 10594
28 reactions and 24 genes.
The model file names no subsystems; reactions are grouped by the subsystem or pathway that their identifiers have in BiGG, VMH, KEGG or MetaCyc, so a group may be only a fragment of its pathway.

1. Acetylornithine transaminase (ACOTA), EC 2.6.1.11
   N2-Acetyl-L-ornithine + 2-Oxoglutarate ⇌ N-Acetyl-L-glutamate 5-semialdehyde + L-Glutamate  (cytosol)
   Genes: WP_086618717.1

2. N-acetyl-g-glutamyl-phosphate reductase (AGPR), EC 1.2.1.38
   N-Acetyl-L-glutamate 5-semialdehyde + NADP+ + Phosphate ⇌ N-Acetyl-L-glutamyl 5-phosphate + H+ + NADPH  (cytosol)
   Genes: WP_086617005.1

3. N-acetylglutamate synthase (ACGS), EC 2.3.1.1
   Acetyl-CoA + L-Glutamate → N-Acetyl-L-glutamate + CoA + H+  (cytosol)
   Genes: WP_086619765.1

4. Acetylglutamate kinase (ACGK), EC 2.7.2.8
   N-Acetyl-L-glutamate + ATP → N-Acetyl-L-glutamyl 5-phosphate + ADP  (cytosol)
   Genes: WP_086619163.1

5. Glutamate 5-kinase (GLU5K), EC 2.7.2.11
   ATP + L-Glutamate → ADP + L-Glutamate 5-phosphate  (cytosol)
   Genes: WP_086616968.1

6. Glutamate-5-semialdehyde dehydrogenase (G5SD), EC 1.2.1.41
   L-Glutamate 5-phosphate + H+ + NADPH → L-Glutamate 5-semialdehyde + NADP+ + Phosphate  (cytosol)
   Genes: WP_086617753.1

7. L-glutamate 5-semialdehyde dehydratase (spontaneous) (G5SADs)
   L-Glutamate 5-semialdehyde → 1-Pyrroline-5-carboxylate + H+ + H2O  (cytosol)
   Genes: none (spontaneous)

8. 1-pyrroline-5-carboxylate dehydrogenase (P5CD), EC 1.5.1.12
   1-Pyrroline-5-carboxylate + 2 H2O + NAD+ → L-Glutamate + H+ + NADH  (cytosol)
   Genes: WP_086617894.1

9. Pyrroline-5-carboxylate reductase (P5CR), EC 1.5.1.2
   1-Pyrroline-5-carboxylate + 2 H+ + NADPH → NADP+ + L-Proline  (cytosol)
   Genes: WP_086616975.1

10. Proline dehydrogenase (PROD2), EC 1.5.99.8
   FAD + L-Proline → 1-Pyrroline-5-carboxylate + FADH2 + H+  (cytosol)
   Genes: WP_086617894.1

11. Pyrroline-5-carboxylate reductase(nadh) (P5CRx), EC 1.5.99.8
   1-Pyrroline-5-carboxylate + 2 H+ + NADH → NAD+ + L-Proline  (cytosol)
   Genes: WP_086616975.1

12. Glutamate 5 semialdehyde dehydrogenase (G5SD2), EC 1.2.1.41
   L-Glutamate 5-phosphate + H+ + NADH → L-Glutamate 5-semialdehyde + NAD+ + Phosphate  (cytosol)
   Genes: WP_086617753.1

13. Aminopeptidase (pro-gly) (AMPTASEPG)
   H2O + L-Prolinylglycine → Glycine + L-Proline  (cytosol)
   Genes: WP_086616837.1 or WP_086617003.1 or WP_086618792.1

14. Carbamoyl-phosphate synthase (glutamine-hydrolysing) (CBPS), EC 6.3.5.5
   2 ATP + L-Glutamine + H2O + Bicarbonate → 2 ADP + Carbamoyl phosphate + L-Glutamate + 2 H+ + Phosphate  (cytosol)
   Genes: WP_086618459.1 or WP_086618462.1 or (WP_086618459.1 and WP_086618462.1)

15. Ornithine carbamoyltransferase (OCBT), EC 2.1.3.3
   Carbamoyl phosphate + Ornithine ⇌ L-Citrulline + H+ + Phosphate  (cytosol)
   Genes: WP_086618714.1

16. Argininosuccinate synthase (ARGSS), EC 6.3.4.5
   L-Aspartate + ATP + L-Citrulline → AMP + N(omega)-(L-Arginino)succinate + H+ + Diphosphate  (cytosol)
   Genes: WP_086617354.1

17. Argininosuccinate lyase (ARGSL), EC 4.3.2.1
   N(omega)-(L-Arginino)succinate ⇌ L-Arginine + Fumarate  (cytosol)
   Genes: WP_086617152.1

18. Arginine succinyltransferase (AST), EC 2.3.1.109
   L-Arginine + Succinyl-CoA → CoA + H+ + N2-Succinyl-L-arginine  (cytosol)
   Genes: WP_086616832.1

19. Succinylarginine dihydrolase (SADH), EC 3.5.3.23
   2 H+ + 2 H2O + N2-Succinyl-L-arginine → CO2 + 2 Ammonium + N2-Succinyl-L-ornithine  (cytosol)
   Genes: WP_086616926.1 or WP_086618717.1

20. Succinylornithine transaminase (SOTA), EC 2.6.1.81
   2-Oxoglutarate + N2-Succinyl-L-ornithine → L-Glutamate + N2-Succinyl-L-glutamate 5-semialdehyde  (cytosol)
   Genes: WP_086616926.1 or WP_086618717.1

21. Succinylglutamic semialdehyde dehydrogenase (SGSAD), EC 1.2.1.71
   H2O + NAD+ + N2-Succinyl-L-glutamate 5-semialdehyde → 2 H+ + NADH + N2-Succinyl-L-glutamate  (cytosol)
   Genes: WP_086619412.1

22. Succinylglutamate desuccinylase (SGDS), EC 3.5.1.96
   H2O + N2-Succinyl-L-glutamate → L-Glutamate + Succinate  (cytosol)

23. Ornithine Decarboxylase (ORNDC), EC 4.1.1.17
   H+ + Ornithine → CO2 + Putrescine  (cytosol)
   Genes: WP_086619822.1

24. Putrescine Transaminase (PTRCTA), EC 2.6.1.82
   2-Oxoglutarate + Putrescine → 4-Aminobutanal + L-Glutamate  (cytosol)

25. Aminobutyraldehyde dehydrogenase (ABUTD), EC 1.2.1.3
   4-Aminobutanal + H2O + NAD+ → 4-Aminobutanoate + 2 H+ + NADH  (cytosol)
   Genes: WP_086619030.1 or WP_086619844.1

26. Ornithine transaminase (ORNTA), EC 2.6.1.13
   2-Oxoglutarate + Ornithine → L-Glutamate + L-Glutamate 5-semialdehyde  (cytosol)
   Genes: WP_086618717.1

27. Succinate-semialdehyde dehydrogenase (NAD) (SSALx), EC 1.2.1.24
   H2O + NAD+ + Succinic semialdehyde → 2 H+ + NADH + Succinate  (cytosol)
   Genes: WP_086616800.1 or WP_086619844.1

28. Succinate-semialdehyde dehydrogenase (NADP) (SSALy), EC 1.2.1.79
   H2O + NADP+ + Succinic semialdehyde → 2 H+ + NADPH + Succinate  (cytosol)
   Genes: WP_086616800.1 or WP_086617694.1 or WP_086619844.1

Genes: WP_086619030.1, WP_086619844.1, WP_086619163.1, WP_086619765.1, WP_086618717.1, WP_086617005.1, WP_086616837.1, WP_086617003.1, WP_086618792.1, WP_086617152.1, WP_086617354.1, WP_086616832.1, WP_086618459.1, WP_086618462.1, WP_086617753.1, WP_086616968.1, WP_086618714.1, WP_086619822.1, WP_086617894.1, WP_086616975.1, WP_086616926.1, WP_086619412.1, WP_086616800.1, WP_086617694.1